# Vancomycin resistance - Halalkalibacter krulwichiae
KEGG pathway bkw01502
Organism: Halalkalibacter krulwichiae (Prokaryotes > Bacteria > Bacilli > Halalkalibacter)
Projected from a reference pathway through KEGG orthologs, so not all of it need apply to this organism.
Class: Human Diseases > Drug resistance: antimicrobial

Vancomycin (VCM) is a glycopeptide antibiotic agent that inhibits the synthesis of peptidolgycan in the production of bacterial cell walls. It is active in most Gram-positive bacteria and acts by binding to the D-Ala-D-Ala C-terminus of pentapeptide, thus blocking the addition of subunits to the peptidoglycan backbone. The resistance to VCM was first described among enterococci in the late 1980s in Europe. Subsequently, vancomycin-resistant enteococci (VRE) have been observed in many countries. The genes encoding resistance are carried on plasmids that can tranfer themselves from cell to cell and on tranponsons that can jump from plamids to the chromosome. Up to now, at least six resistance operon types are characterized, namely VanA, VanB, VanC, VanD, VanE and VanG. The VanA and VanB operons are detected on plasmids or in the chromosome, whereas the rest are found in the chromosome. In addition, Streptomyces, which is non-pathogenic, non-glycopeptide-producing actinomycete, also shows high-level resistance to VCM. In Streptomyces, novel genes (vanK and vanJ) are characterized with no counterparts found in the resistance clusters of pathogenic bacteria. The expression of vancomycin resistance pathway is induced by the VanS-VanR two component system, and D-Ala-D-Lac or D-Ala-D-Ser dipsipeptides are formed in place of D-Ala-D-Ala dipeptide. Thus, VCM cannot bind to pentadepsipeptide[D-Lac] or pentadepsipeptide[D-Ser]. The D-Ala-D-Lac variation shows high levels of resistance to VCM, especially in VanA type, wheras the D-Ala-D-Ser variation shows low levels of resistance. The modified pepidoglycan can interact with cross-linking enzymes (PBPs), thus cell wall is successfully formed.

Genes:
- ddl (BkAM31D_01725): D-alanine--D-alanine ligase [K01921; EC 6.3.2.4]
- alr_1 (BkAM31D_01305): Alanine racemase [K01775; EC 5.1.1.1]
- alr_2 (BkAM31D_25025): Alanine racemase [K01775; EC 5.1.1.1]
- murF (BkAM31D_01730): UDP-N-acetylmuramoyl-tripeptide--D-alanyl-D-alanine ligase [K01929; EC 6.3.2.10]
- mraY (BkAM31D_15270): Phospho-N-acetylmuramoyl-pentapeptide-transferase [K01000; EC 2.7.8.13]
- murG (BkAM31D_15250): UDP-N-acetylglucosamine--N-acetylmuramyl-(pentapeptide) pyrophosphoryl-undecaprenol N-acetylglucosamine transferase [K02563; EC 2.4.1.227]
